# Bacterial invasion of epithelial cells - Arcanobacterium haemolyticum
KEGG pathway ahe05100
Organism: Arcanobacterium haemolyticum (Prokaryotes > Bacteria > Actinomycetota > Arcanobacterium)
Genes are placed on KEGG's reference pathway by orthology. The organism may not use every step.
Class: Human Diseases > Infectious disease: bacterial

Many pathogenic bacteria can invade phagocytic and non-phagocytic cells and colonize them intracellularly, then become disseminated to other cells. Invasive bacteria induce their own uptake by non-phagocytic host cells (e.g. epithelial cells) using two mechanisms referred to as zipper model and trigger model. Listeria, Staphylococcus, Streptococcus, and Yersinia are examples of bacteria that enter using the zipper model. These bacteria express proteins on their surfaces that interact with cellular receptors, initiating signalling cascades that result in close apposition of the cellular membrane around the entering bacteria. Shigella and Salmonella are the examples of bacteria entering cells using the trigger model. These bacteria use type III secretion systems to inject protein effectors that interact with the actin cytoskeleton.

## Genes
- Arch_0628: LPXTG-motif cell wall anchor domain protein [K13730]
- Arch_1796: Cna [K13734]
